One subsystem of AGORA2 Lactobacillus plantarum ZJ316, a genome-scale metabolic model of Lactobacillus plantarum ZJ316, version 2.01: 15 reactions and 17 genes.
Reactions are grouped by the subsystem they have in other AGORA2 strains.

reaction | equation | compartment | EC | gene rule | PMID
ATP phosphoribosyltransferase | ATP + 5-Phospho-alpha-D-ribose 1-diphosphate -> Diphosphate + 1-(5-Phosphoribosyl)-ATP | cytoplasm | 2.4.2.17 | 1284663.3.2450_1.peg or 1284663.3.2451_2.peg | -
phosphoribosyl-ATP pyrophosphatase | H2O + 1-(5-Phosphoribosyl)-ATP -> H+ + Diphosphate + 1-(5-Phosphoribosyl)-AMP | cytoplasm | 3.6.1.31 | 1284663.3.2443_4.peg | -
phosphoribosyl-AMP cyclohydrolase | H2O + 1-(5-Phosphoribosyl)-AMP -> 1-(5-Phosphoribosyl)-5-[(5-phosphoribosylamino)methylideneamino]imidazole-4-carboxamide | cytoplasm | 3.5.4.19 | 1284663.3.2444_5.peg | -
1-(5-phosphoribosyl)-5-[(5-phosphoribosylamino)methylideneamino)imidazole-4-carboxamide isomerase | 1-(5-Phosphoribosyl)-5-[(5-phosphoribosylamino)methylideneamino]imidazole-4-carboxamide <-> 5-[(5-phospho-1-deoxyribulos-1-ylamino)methylideneamino]-1-(5-phosphoribosyl)imidazole-4-carboxamide | cytoplasm | 5.3.1.16 | 1284663.3.2446_6.peg | -
Imidazole-glycerol-3-phosphate synthase | L-glutamine + 5-[(5-phospho-1-deoxyribulos-1-ylamino)methylideneamino]-1-(5-phosphoribosyl)imidazole-4-carboxamide -> 5-Amino-1-(5-Phospho-D-ribosyl)imidazole-4-carboxamide + D-erythro-1-(Imidazol-4-yl)glycerol 3-phosphate + L-glutamate + H+ | cytoplasm | 2.4.2.- | 1284663.3.2447_7.peg | -
imidazoleglycerol-phosphate dehydratase | D-erythro-1-(Imidazol-4-yl)glycerol 3-phosphate -> H2O + 3-(Imidazol-4-yl)-2-oxopropyl phosphate | cytoplasm | 4.2.1.19 | 1284663.3.2448_8.peg | -
Histidinol-phosphate aminotransferase (EC 2.6.1.9) | 2-Oxoglutarate + L-Histidinol phosphate <-> L-glutamate + 3-(Imidazol-4-yl)-2-oxopropyl phosphate | cytoplasm | 2.6.1.9 | 1284663.3.2442_9.peg | -
formimidoylglutamase | N-Formimidoyl-L-glutamate + H2O + H+ -> Formamide + L-glutamate | cytoplasm | 3.5.3.8 | ZJ316_RS12540 | -
histidinol-phosphatase | H2O + L-Histidinol phosphate -> L-Histidinol + phosphate | cytoplasm | 3.1.3.15 | 1284663.3.2452_11.peg | -
histidinol dehydrogenase | H2O + L-Histidinol + 2 NAD+ -> 3 H+ + L-histidine + 2 NADH | cytoplasm | 1.1.1.23 | 1284663.3.2449_15.peg | -
L-histidinol:NAD+ oxidoreductase | L-Histidinol + NAD+ <-> H+ + L-Histidinal + NADH | cytoplasm | - | WP_015380676.1 or ZJ316_RS11960 or WP_015380676.1 or ZJ316_RS11960 | -
L-histidinal:NAD+ oxidoreductase | H2O + L-Histidinal + NAD+ -> 2 H+ + L-histidine + NADH | cytoplasm | - | ZJ316_RS11960 or WP_015380676.1 or ZJ316_RS11960 or WP_015380676.1 | -
Imidazole Acetaldeyde Dehydrogenase | H2O + imidazole-4-acetaldehyde + NAD+ -> 2 H+ + imidazol-4-ylacetate + NADH | cytoplasm | 1.2.1.3 | WP_015379608.1 or ZJ316_RS01280 | -
iad[c] amidohydrolase | H2O + Indole-3-acetamide -> indole-3-acetate + Ammonium | cytoplasm | 3.5.1.4 | ZJ316_RS02850 | -
N-Formyl-L-aspartate amidohydrolase | H2O + N-Formyl-L-aspartate <-> L-aspartate + Formate | cytoplasm | - | ZJ316_RS12125 | -

Subsystem: Histidine metabolism